One subsystem of KBase model GCF_000209655.1, a genome-scale metabolic model of Pusillimonas sp. T7-7: 8 reactions and 10 genes.
The model file names no subsystems; reactions are grouped by the subsystem or pathway that their identifiers have in BiGG, VMH, KEGG or MetaCyc, so a group may be only a fragment of its pathway.

1. ATP:2-dehydro-3-deoxy-D-gluconate 6-phosphotransferase, EC 2.7.1.178, 2.7.1.45
   ATP + 2-keto-3-deoxygluconate <=> ADP + H+ + 2-Keto-3-deoxy-6-phosphogluconate  (cytosol)
   Genes: PT7_RS01875

2. 2-dehydro-3-deoxy-D-gluconate-6-phosphate D-glyceraldehyde-3-phosphate-lyase, EC 4.1.2.-, 4.1.2.14
   2-Keto-3-deoxy-6-phosphogluconate <=> Pyruvate + Glyceraldehyde3-phosphate  (cytosol)
   Genes: PT7_RS01885

3. sedoheptulose-7-phosphate:D-glyceraldehyde-3-phosphate glyceronetransferase, EC 2.2.1.2
   Glyceraldehyde3-phosphate + Sedoheptulose7-phosphate <=> D-fructose-6-phosphate + D-Erythrose4-phosphate  (cytosol)
   Genes: PT7_RS00470

4. Sedoheptulose-7-phosphate:D-glyceraldehyde-3-phosphate glycolaldehyde transferase, EC 2.2.1.1
   Glyceraldehyde3-phosphate + Sedoheptulose7-phosphate <=> ribose-5-phosphate + D-Xylulose5-phosphate  (cytosol)
   Genes: PT7_RS09995 or PT7_RS15960 or PT7_RS15955

5. D-ribose-5-phosphate aldose-ketose-isomerase, EC 5.3.1.6
   ribose-5-phosphate <=> D-Ribulose5-phosphate  (cytosol)
   Genes: PT7_RS02380

6. D-Ribulose-5-phosphate 3-epimerase, EC 5.1.3.1
   D-Ribulose5-phosphate <=> D-Xylulose5-phosphate  (cytosol)
   Genes: PT7_RS12335

7. ATP:D-ribose-5-phosphate diphosphotransferase, EC 2.7.6.1
   ATP + ribose-5-phosphate <=> AMP + H+ + PRPP  (cytosol)
   Genes: PT7_RS10355

8. 6-Phospho-D-gluconate:NADP+ 2-oxidoreductase (decarboxylating), EC 1.1.1.351, 1.1.1.44
   NADP + 6-Phospho-D-gluconate => NADPH + CO2 + D-Ribulose5-phosphate  (cytosol)
   Genes: PT7_RS05655

Subsystem: Pentose phosphate pathway